Organism: Caloramator fervidus. Proteins placed by automatic annotation (unreviewed entries).

Other members. Genes: SAMN05660865_01373 (A0A1H5W408)

Pathway: butanoate metabolism (lipid metabolism) in Caloramator fervidus.
